Coenzyme A biosynthesis in Actinophytocola xanthii

Class: Cofactor biosynthesis. Proteins placed by automatic annotation (unreviewed entries).

Sub-pathway: CoA from (R)-pantothenate
Step 1 of 5: pantothenate kinase (EC 2.7.1.33). Genes: coaX (BU204_34915, A0A1Q8C0V4), coaA (BU204_31500, A0A1Q8C7R7)
  (R)-pantothenate + ATP = (R)-4'-phosphopantothenate + ADP + H(+) [RHEA:16373]
Step 3 of 5: phosphopantothenoylcysteine decarboxylase (EC 4.1.1.36); phosphopantothenate--cysteine ligase (CTP) (EC 6.3.2.5). Genes: coaBC (BU204_01000, A0A1Q8CZ62)
  N-[(R)-4-phosphopantothenoyl]-L-cysteine + H(+) = (R)-4'-phosphopantetheine + CO2 [RHEA:16793]
  (R)-4'-phosphopantothenate + L-cysteine + CTP = N-[(R)-4-phosphopantothenoyl]-L-cysteine + CMP + diphosphate + H(+) [RHEA:19397]
Step 4 of 5: pantetheine-phosphate adenylyltransferase (EC 2.7.7.3). Genes: coaD (BU204_32845, A0A1Q8C5H1)
  (R)-4'-phosphopantetheine + ATP + H(+) = 3'-dephospho-CoA + diphosphate [RHEA:19801]
Step 5 of 5: dephospho-CoA kinase (EC 2.7.1.24). Genes: coaE (BU204_23595, A0A1Q8CL39)
  3'-dephospho-CoA + ATP = ADP + CoA + H(+) [RHEA:18245]
